External stimuli response > pathogen > defense mechanisms > defensin activities > defensin (PDF2)
Glycine max, MapMan bin assignment (MapMan store resource 533)

Identifier: 26.9.3.2.2
Parent bin: External stimuli response > pathogen > defense mechanisms > defensin activities

Genes assigned to this bin (7):
glyma.04g205200, LOC547843, LOC102666433, LOC100306228, LOC547938, LOC100788332, LOC100798577
